Organism: Caulobacter radicis. Proteins placed by automatic annotation (unreviewed entries).

Sub-pathway: (R)-lactate from methylglyoxal
Step 2 of 2: hydroxyacylglutathione hydrolase (EC 3.1.2.6). Genes: gloB (DDF65_10380, A0A2T9JGR3)
  an S-(2-hydroxyacyl)glutathione + H2O = a 2-hydroxy carboxylate + glutathione + H(+) [RHEA:21864]

Pathway: methylglyoxal degradation (secondary metabolite metabolism) in Caulobacter radicis.
